# Cytoskeleton organisation > microtubular network > Kinesin microtubule-based motor protein activities > motor protein (Kinesin-1)

Organism: Dioscorea dumetorum
Source: MapMan bin assignment (PLAZA 5.0)

Genes assigned to this bin (1):
- DDU613G0428

Identifier: 20.1.3.1
Parent bin: Cytoskeleton organisation > microtubular network > Kinesin microtubule-based motor protein activities
